Organism: Arthrobacter alpinus A3, genome GCF_000755585.2 (Actinomycetota); 7 of 8 orthologous groups of one pathway present.

- UbiE, Ubiquinone/menaquinone biosynthesis C-methylase UbiE/MenG (COG2226): MB46_RS00950 (WP_044577213.1, 263 aa), MB46_RS02810 (WP_044577685.1, 254 aa), MB46_RS05495 (WP_050070291.1, 289 aa), MB46_RS05610 (WP_044570446.1, 282 aa), MB46_RS10145 (WP_044579469.1, 372 aa), MB46_RS11260 (WP_044575143.1, 256 aa), MB46_RS11775 (WP_044575231.1, 267 aa), MB46_RS12610 (WP_044578198.1, 221 aa), MB46_RS14305 (WP_044576030.1, 233 aa), MB46_RS17065 (WP_044577623.1, 274 aa), MB46_RS17215 (WP_050070351.1, 229 aa), MB46_RS19690 (WP_050070401.1, 260 aa)
- CypX, Cytochrome P450 (COG2124; EC 1.14.14.46): MB46_RS09250 (WP_044572406.1, 355 aa)
  a C2-C8-saturated long-chain fatty acyl-[ACP] + 2 reduced [flavodoxin] + 3 O2 = 6-carboxyhexanoyl-[ACP] + a fatty aldehyde + 2 oxidized [flavodoxin] + 3 H2O + 3 H(+)
- BioF, 7-keto-8-aminopelargonate synthetase (COG0156; EC 2.3.1.47): MB46_RS03100 (WP_044577903.1, 402 aa), MB46_RS09255 (WP_050070156.1, 405 aa)
  6-carboxyhexanoyl-[ACP] + L-alanine + H(+) = (8S)-8-amino-7-oxononanoate + holo-[ACP] + CO2
- BioA, Adenosylmethionine-8-amino-7-oxononanoate aminotransferase (COG0161; EC 2.6.1.62): MB46_RS09260 (WP_044572405.1, 456 aa)
  (8S)-8-amino-7-oxononanoate + S-adenosyl-L-methionine = S-adenosyl-4-methylsulfanyl-2-oxobutanoate + (7R,8S)-7,8-diammoniononanoate
- BioD, Dethiobiotin synthetase (COG0132; EC 6.3.3.3): MB46_RS09245 (WP_044572407.1, 241 aa)
  (7R,8S)-7,8-diammoniononanoate + CO2 + ATP = (4R,5S)-dethiobiotin + ADP + phosphate + 3 H(+)
- BioB, Biotin synthase (COG0502; EC 2.8.1.6): MB46_RS09265 (WP_044572404.1, 361 aa)
  (4R,5S)-dethiobiotin + (sulfur carrier)-SH + 2 reduced [2Fe-2S]-[ferredoxin] + 2 S-adenosyl-L-methionine = (sulfur carrier)-H + biotin + 2 5'-deoxyadenosine + 2 L-methionine + 2 oxidized [2Fe-2S]-[ferredoxin]
- BirA2, Biotin-protein ligase (COG0340; EC 6.3.4.15): MB46_RS02890 (WP_083508947.1, 315 aa)
  biotin + L-lysyl-[protein] + ATP = N(6)-biotinyl-L-lysyl-[protein] + AMP + diphosphate + H(+)
Not found in this genome: BioW (COG1424)

Pathway or system: Biotin biosynthesis.
